Pathway: Taurine and hypotaurine metabolism - Billgrantia diversa
KEGG pathway hamc00430
Organism: Billgrantia diversa (Prokaryotes > Bacteria > other Gammaproteobacteria > Billgrantia)
Genes are placed on KEGG's reference pathway by orthology. The organism may not use every step.
Class: Metabolism > Metabolism of other amino acids

Phosphate acetyltransferase-acetate kinase pathway, acetyl-CoA => acetate (module M00579, complete in this genome)
1. Acetyl-CoA <=> Acetyl phosphate. Acetyl-CoA + Orthophosphate <=> CoA + Acetyl phosphate (R00230, EC 2.3.1.8). Catalysed by phosphate acetyltransferase: HNO52_08430; phosphate acetyltransferase: pta (HNO52_06225).
2. Acetyl phosphate <=> Acetate. ATP + Acetate <=> ADP + Acetyl phosphate (R00315, EC 2.7.2.1). Catalysed by acetate kinase: HNO52_06230, HNO52_08435.

Further reactions
- L-Glutamate => 2-Oxoglutarate. L-Glutamate + NAD+ + H2O <=> 2-Oxoglutarate + Ammonia + NADH + H+ (R00243, EC 1.4.1.2). Catalysed by glutamate dehydrogenase: HNO52_07020.
- Taurine => 5-L-Glutamyl-taurine. (5-L-Glutamyl)-peptide + Taurine <=> Peptide + 5-L-Glutamyl-taurine (R01687, EC 2.3.2.2). Catalysed by gamma-glutamyltranspeptidase / glutathione hydrolase: HNO52_05455, ggt (HNO52_09420).
- L-Alanine <=> Pyruvate. L-Alanine + NAD+ + H2O <=> Pyruvate + Ammonia + NADH + H+ (R00396, EC 1.4.1.1). Catalysed by alanine dehydrogenase: ald (HNO52_02495).

Modules complete in this genome
- Phosphate acetyltransferase-acetate kinase pathway, acetyl-CoA => acetate (M00579)
